Organism: Corynebacterium sanguinis. Proteins placed by automatic annotation (unreviewed entries).

Member: UDP-glucose 4-epimerase (EC 5.1.3.2). Genes: galE (H0H28_07580, A0A838WS64), galE (H0H28_01920, A0A838X093)
  UDP-alpha-D-glucose = UDP-alpha-D-galactose [RHEA:22168]

Pathway: galactose metabolism (carbohydrate metabolism) in Corynebacterium sanguinis.
